One subsystem of 9785 (GEMsforTrophicLevels), a genome-scale metabolic model of Loxodonta africana: 8 reactions and 3 genes.

reaction | equation | compartment | EC | gene rule | PMID
HMR_8664 | (3S)-citramalyl-CoA <-> H2O + itaconyl-CoA | mitochondria | 4.2.1.56 | - | -
HMR_8662 | CoA + GTP + itaconate <-> GDP + itaconyl-CoA + Pi | mitochondria | 6.2.1.5 | (SUCLG1 and SUCLG2) or (SUCLA2 and SUCLG1) | -
HMR_8663 | ADP + itaconyl-CoA + Pi <-> ATP + CoA + itaconate | mitochondria | 6.2.1.5 | (SUCLG1 and SUCLG2) or (SUCLA2 and SUCLG1) | -
HMR_8665 | (3S)-citramalyl-CoA <-> H2O + mesaconyl-CoA | mitochondria | 4.2.1.56 | - | -
HMR_8667 | ADP + mesaconyl-CoA + Pi <-> ATP + CoA + mesaconate | mitochondria | 6.2.1.5 | (SUCLG1 and SUCLG2) or (SUCLA2 and SUCLG1) | -
HMR_8668 | CoA + GTP + mesaconate <-> GDP + mesaconyl-CoA + Pi | mitochondria | 6.2.1.5 | (SUCLG1 and SUCLG2) or (SUCLA2 and SUCLG1) | -
HMR_8669 | H2O + mesaconyl-CoA -> acetyl-CoA + pyruvate | mitochondria | - | - | -
HMR_8666 | (3S)-citramalyl-CoA -> acetyl-CoA + pyruvate | mitochondria | 4.1.3.25 | - | -

Subsystem: C5-branched dibasic acid metabolism